# Ubiquinone and other terpenoid-quinone biosynthesis - Streptococcus pantholopis
KEGG pathway spat00130
Organism: Streptococcus pantholopis (Prokaryotes > Bacteria > Bacilli > Streptococcus)
Projected from a reference pathway through KEGG orthologs, so not all of it need apply to this organism.
Class: Metabolism > Metabolism of cofactors and vitamins

[Reactions]
- Phylloquinone => Phylloquinol. Phylloquinone + NADH + H+ <=> Phylloquinol + NAD+ (R03816, EC 1.6.5.2). Catalysed by NAD(P)H dehydrogenase (quinone): A0O21_05640; NAD(P)H dehydrogenase (quinone): A0O21_01060, A0O21_04140, A0O21_05320, A0O21_05325.
- Menaquinone => Menaquinol. Menaquinone + H+ + NADH <=> Menaquinol + NAD+ (R02964, EC 1.6.5.2). Catalysed by NAD(P)H dehydrogenase (quinone): A0O21_05640; NAD(P)H dehydrogenase (quinone): A0O21_01060, A0O21_04140, A0O21_05320, A0O21_05325.
